DUMP biosynthesis in Microbacterium foliorum

Class: Pyrimidine metabolism. Proteins placed by automatic annotation (unreviewed entries).

Sub-pathway: dUMP from dCTP
Step 1 of 1: dCTP deaminase (dUMP-forming) (EC 3.5.4.30). Genes: dcd (FIV50_16480, A0A0F0KX99)
  dCTP + 2 H2O = dUMP + NH4(+) + diphosphate [RHEA:19205]

Sub-pathway: dUMP from dCTP (dUTP route)
Step 2 of 2: dUTP diphosphatase (EC 3.6.1.23). Genes: dut (RN50_02679, A0A0F0KE78)
  dUTP + H2O = dUMP + diphosphate + H(+) [RHEA:10248]
